Pentose phosphate pathway in Halorubrum kocurii JCM 14978

Class: Carbohydrate degradation. Proteins placed by automatic annotation (unreviewed entries).

Sub-pathway: D-ribose 5-phosphate from D-ribulose 5-phosphate (non-oxidative stage)
Step 1 of 1: ribose-5-phosphate isomerase (EC 5.3.1.6). Genes: rpiA (C468_02696, M0PGG7)
  aldehydo-D-ribose 5-phosphate = D-ribulose 5-phosphate [RHEA:14657]

Sub-pathway: D-ribulose 5-phosphate from D-glucose 6-phosphate (oxidative stage)
Step 1 of 3: glucose-6-phosphate dehydrogenase [NAD(P)(+)] (EC 1.1.1.363). Genes: C468_09956 (M0NZ92)
  D-glucose 6-phosphate + NAD(+) = 6-phospho-D-glucono-1,5-lactone + NADH + H(+) [RHEA:38215]

Not placed at a step:
Member: phosphogluconate dehydrogenase (NAD(+)-dependent, decarboxylating) (EC 1.1.1.343). Genes: C468_08966 (M0P3H4)
  6-phospho-D-gluconate + NAD(+) = D-ribulose 5-phosphate + CO2 + NADH [RHEA:33023]
